Other types of O-glycan biosynthesis - Petaurus breviceps papuanus (sugar glider)
KEGG pathway pbrv00514
Organism: Petaurus breviceps papuanus (sugar glider) (Eukaryotes > Animals > Mammals > other Metatheria)
Projected from a reference pathway through KEGG orthologs, so not all of it need apply to this organism.
Class: Metabolism > Glycan biosynthesis and metabolism

O-linked glycosylation is the attachment of monosaccharides to the hydroxyl groups of amino acids, mostly serine and threonine, and is found in eukaryotes, archaea and bacteria. O-glycans exhibit diverse types of modifications where the innermost monosaccharide is N-acetylgalactosamine (map00512), mannose in mammals (map00515), and others (this map) including N-acetylglucosamine, fucose, glucose, galactose, mannose in yeast and arabinose in plants.

## Reactions
- UDP-alpha-D-galactose + Procollagen 5-hydroxy-L-lysine <=> UDP + 5-(D-Galactosyloxy)-L-lysine-procollagen (R03380, EC 2.4.1.50). Catalysed by collagen beta-1,O-galactosyltransferase: COLGALT2 (138150991), COLGALT1 (138157522); lysyl hydroxylase/galactosyltransferase/glucosyltransferase: PLOD3 (138142209).
- UDP-glucose + 5-(D-Galactosyloxy)-L-lysine-procollagen <=> UDP + 1,2-D-Glucosyl-5-D-(galactosyloxy)-L-lysine-procollagen (R04491, EC 2.4.1.66). Catalysed by lysyl hydroxylase/galactosyltransferase/glucosyltransferase: PLOD3.
- UDP-N-acetyl-D-galactosamine + [Protein]-L-serine <=> UDP + Tn antigen (R05907, EC 2.4.1.41). Catalysed by polypeptide N-acetylgalactosaminyltransferase: GALNT2 (138143651), GALNT14 (138149168), GALNT1 (138152143), GALNT13 (138155065), GALNT5 (138155278), GALNT3 (138155312), 138158179, 138158756, GALNT15 (138161658), GALNT9 (138161921), GALNT17 (138162401), GALNT18 (138163748), GALNT16 (138164305), GALNT4 (138166671), GALNT7 (138167908), 138171894, 138171896, 138171897, GALNT10 (138172743), GALNT12 (138175307).
- UDP-D-galactose + Tn antigen <=> UDP + Thomsen-Friedenreich antigen (R05908, EC 2.4.1.122). Catalysed by glycoprotein-N-acetylgalactosamine 3-beta-galactosyltransferase: C1GALT1 (138166022); C1GALT1-specific chaperone 1: C1GALT1C1 (138172402).
- Dolichyl phosphate D-mannose + [Protein]-L-serine <=> Dolichyl phosphate + G13027 (R07620, EC 2.4.1.109). Catalysed by dolichyl-phosphate-mannose-protein mannosyltransferase: POMT1 (138147101), POMT2 (138164453).
- UDP-D-xylose + G13051 <=> UDP + G03532 (R09290, EC 2.4.2.42). Catalysed by UDP-D-xylose:beta-D-glucoside alpha-1,3-D-xylosyltransferase: GXYLT2 (138158122), GXYLT1 (138165855).
- GDP-L-fucose + [Protein]-L-serine <=> GDP + G13052 (R09295, EC 2.4.1.221). Catalysed by peptide-O-fucosyltransferase: POFUT1 (138150461), POFUT2 (138170809).
- UDP-N-acetyl-D-glucosamine + G13052 <=> UDP + G13053 (R09296, EC 2.4.1.222). Catalysed by fringe: RFNG (138142912), MFNG (138156650), LFNG (138158672).
- CMP-N-acetylneuraminate + G13054 <=> CMP + G05914 (R09297, EC 2.4.3.6). Catalysed by N-acetyllactosaminide alpha-2,3-sialyltransferase (sialyltransferase 6): 138165431.
- CMP-N-acetylneuraminate + G13054 <=> CMP + G10982 (R09298, EC 2.4.3.1). Catalysed by beta-galactoside alpha-2,6-sialyltransferase (sialyltransferase 1): ST6GAL1 (138162329); beta-galactoside alpha-2,6-sialyltransferase (sialyltransferase 2): ST6GAL2 (138165720).
- UDP-D-galactose + G13053 <=> UDP + G13054 (R09299, EC 2.4.1.-). Catalysed by beta-1,4-galactosyltransferase 1: B4GALT1 (138161115); beta-1,4-galactosyltransferase 3: B4GALT3 (138147857), 138161524.
- UDP-N-acetyl-D-glucosamine + [Protein]-L-serine <=> UDP + G12573 (R09304, EC 2.4.1.255). Catalysed by protein O-GlcNAc transferase: OGT (138141664); EGF domain-specific O-GlcNAc transferase: EOGT (138158139).
- UDP-D-glucose + [Protein]-L-serine <=> UDP + G13051 (R09315, EC 2.4.1.376). Catalysed by EGF-domain serine glucosyl/xylosyltransferase: POGLUT1 (138147456).
- UDP-D-glucose + G13052 <=> UDP + G10981 (R09316, EC 2.4.1.-). Catalysed by UDP-glucose:O-linked fucose beta-1,3-glucosyltransferase: B3GLCT (138155196).
- UDP-D-xylose + G03532 <=> UDP + G10913 (R12637, EC 2.4.2.62). Catalysed by xylosyl alpha-1,3-xylosyltransferase: XXYLT1 (138157635).

## Other genes on the map
- POFUT3 (138174595): peptide-O-fucosyltransferase [K09669; EC 2.4.1.221]
- POFUT4 (138146404): peptide-O-fucosyltransferase [K11257; EC 2.4.1.221]
